Translation factors in Paraliobacillus zengyii X-1125

Genome GCF_003268595.1 (Bacilli); 12 of 21 orthologous groups present.

- TufA, Translation elongation factor EF-Tu, a GTPase (COG0050): DM447_RS00840 (WP_112179271.1, 396 aa)
- Pth, Peptidyl-tRNA hydrolase (COG0193; EC 3.1.1.29): DM447_RS00345 (WP_112182602.1, 186 aa)
- PrfA, Protein chain release factor RF1 (COG0216): DM447_RS16115 (WP_112182211.1, 356 aa)
- Tsf, Translation elongation factor EF-Ts (COG0264): DM447_RS08830 (WP_112180871.1, 295 aa)
- InfC, Translation initiation factor IF-3 (COG0290): DM447_RS12750 (WP_112181579.1, 167 aa)
- InfA, Translation initiation factor IF-1 (COG0361): DM447_RS00975 (WP_003464670.1, 72 aa)
- FusA, Translation elongation factor EF-G, a GTPase (COG0480): DM447_RS00835 (WP_112179269.1, 692 aa)
- InfB, Translation initiation factor IF-2, a GTPase (COG0532): DM447_RS08895 (WP_112180884.1, 672 aa)
- PrfB, Protein chain release factor PrfB (COG1186): DM447_RS14275 (WP_112181858.1, 366 aa)
- eRF1, Peptide chain release factor 1 (eRF1) (COG1503): DM447_RS13795 (WP_112181770.1, 265 aa)
- SelB, Selenocysteine-specific translation elongation factor SelB (COG3276): DM447_RS09975 (WP_112182717.1, 626 aa)
- PrfC, Peptide chain release factor RF-3 (COG4108): DM447_RS14225 (WP_112181848.1, 528 aa)
Not found in this genome: SUI1 (COG0023), Efp (COG0231), SUI2 (COG1093), GCD2 (COG1184), GCD7 (COG1601), TIF6 (COG1976), EFB1 (COG2092), TEF1 (COG5256), GCD11 (COG5257)
